A KEGG organism pathway
Organism: Mesomycoplasma neurolyticum (Prokaryotes > Bacteria > Mycoplasmatota > Mesomycoplasma)
Projected from a reference pathway through KEGG orthologs, so not all of it need apply to this organism.

## Reactions
- Adenylyl-[sulfur-carrier protein] => Thiocarboxy-[sulfur-carrier protein]. [Enzyme]-S-sulfanylcysteine + Adenylyl-[sulfur-carrier protein] + Reduced acceptor <=> AMP + Thiocarboxy-[sulfur-carrier protein] + [Enzyme]-cysteine + Acceptor (R07461, EC 2.8.1.4). Catalysed by tRNA uracil 4-sulfurtransferase: MCYN0240 (NCTC10166_00618).
- Thiamin monophosphate => Thiamine. Thiamin monophosphate + H2O <=> Thiamine + Orthophosphate (R02135, EC 3.1.3.100). Catalysed by ribosome biogenesis GTPase / thiamine phosphate phosphatase: rsgA (NCTC10166_00500).
- Thiamin diphosphate => Thiamin monophosphate. Thiamin diphosphate + H2O <=> Thiamin monophosphate + Orthophosphate (R00615, EC 3.6.1.-). Catalysed by ribosome biogenesis GTPase / thiamine phosphate phosphatase: rsgA.
- Thiamin diphosphate => Thiamin triphosphate. Thiamin diphosphate + ADP <=> Thiamin triphosphate + AMP (R11319, EC 2.7.4.3). Catalysed by adenylate kinase: MCYN0050 (NCTC10166_00730).

Name of this pathway: Thiamine metabolism - Mesomycoplasma neurolyticum
KEGG pathway mnu00730
Class: Metabolism > Metabolism of cofactors and vitamins
